MapMan bin: Coenzyme metabolism > prenylquinone biosynthesis > 4-hydroxybenzoate biosynthesis > p-coumarate:CoA ligase (4CL)
Species: Malus domestica
Database: MapMan bin assignment (PLAZA 5.0)
Identifier: 7.8.1.1
Parent bin: Coenzyme metabolism > prenylquinone biosynthesis > 4-hydroxybenzoate biosynthesis

Genes assigned to this bin (4):
MD01G1236300, MD13G1257800, MD07G1309000, MD17G1229400
